Secondary metabolism > terpenoids > carotenoid biosynthesis > xanthophylls > neoxanthin biosynthesis cofactor (NXD1)
Physcomitrium patens, MapMan bin assignment (PLAZA 5.0)

Identifier: 9.1.6.2.5
Parent bin: Secondary metabolism > terpenoids > carotenoid biosynthesis > xanthophylls

Genes assigned to this bin (1):
- LOC112291671 (protein NEOXANTHIN-DEFICIENT 1)
